Organism: Amborella trichopoda
Source: MapMan bin assignment (PLAZA 5.0)

Genes assigned to this bin (2):
- ATR0820G109
- ATR1093G052

MapMan bin: Secondary metabolism > terpenoids > carotenoid biosynthesis > carotenes > lycopene beta cyclase (LCY-b)
Identifier: 9.1.6.1.6
Parent bin: Secondary metabolism > terpenoids > carotenoid biosynthesis > carotenes
